AMP biosynthesis via salvage pathway in Mycolicibacterium tusciae

Class: Purine metabolism. Proteins placed by automatic annotation (unreviewed entries).

Sub-pathway: AMP from ADP
Step 1 of 1: adenylate kinase (EC 2.7.4.3). Genes: adk (BST47_07055, A0A1X0JVE9)
  AMP + ATP = 2 ADP [RHEA:12973]

Sub-pathway: AMP from adenine
Step 1 of 1: adenine phosphoribosyltransferase (EC 2.4.2.7). Genes: apt (BST47_02275, A0A1X0K0T7)
  AMP + diphosphate = 5-phospho-alpha-D-ribose 1-diphosphate + adenine [RHEA:16609]
